A KEGG organism pathway
Organism: Methylocaldum szegediense (Prokaryotes > Bacteria > other Gammaproteobacteria > Methylocaldum)
Projected from a reference pathway through KEGG orthologs, so not all of it need apply to this organism.

[Reactions]
5-Fluoromuconolactone => 2-Maleylacetate. 5-Fluoromuconolactone + H2O <=> 2-Maleylacetate + Hydrofluoric acid (R08120, EC 3.1.1.45). Catalysed by carboxymethylenebutenolidase: ysgA (MSZNOR_3321).
4-Fluoromuconolactone => 2-Maleylacetate. 4-Fluoromuconolactone + H2O <=> 2-Maleylacetate + Hydrofluoric acid (R08121, EC 3.1.1.45). Catalysed by carboxymethylenebutenolidase: ysgA.

Name of this pathway: Fluorobenzoate degradation - Methylocaldum szegediense
KEGG pathway msze00364
Class: Metabolism > Xenobiotics biodegradation and metabolism
